Glycolysis / Gluconeogenesis - Streptomyces roseirectus
KEGG pathway sroi00010
Organism: Streptomyces roseirectus (Prokaryotes > Bacteria > Actinomycetota > Streptomyces)
Projected from a reference pathway through KEGG orthologs, so not all of it need apply to this organism.
Class: Metabolism > Carbohydrate metabolism

Glycolysis is the process of converting glucose into pyruvate and generating small amounts of ATP (energy) and NADH (reducing power). It is a central pathway that produces important precursor metabolites: six-carbon compounds of glucose-6P and fructose-6P and three-carbon compounds of glycerone-P, glyceraldehyde-3P, glycerate-3P, phosphoenolpyruvate, and pyruvate. Acetyl-CoA, another important precursor metabolite, is produced by oxidative decarboxylation of pyruvate. When the enzyme genes of this pathway are examined in completely sequenced genomes, the reaction steps of three-carbon compounds from glycerone-P to pyruvate form a conserved core module, which is found in almost all organisms and which sometimes contains operon structures in bacterial genomes. Gluconeogenesis is a synthesis pathway of glucose from noncarbohydrate precursors. It is essentially a reversal of glycolysis with minor variations of alternative paths.

[Glycolysis (Embden-Meyerhof pathway), glucose => pyruvate (module M00001, complete in this genome)]
Step 1: alpha-D-Glucose => alpha-D-Glucose 6-phosphate. ATP + alpha-D-Glucose <=> ADP + alpha-D-Glucose 6-phosphate (R01786, EC 2.7.1.2). Catalysed by glucokinase: IAG44_22695, IAG44_29555, IAG44_05245, IAG44_07890. Alternatively: Polyphosphate + alpha-D-Glucose <=> Polyphosphate + alpha-D-Glucose 6-phosphate (R02189, EC 2.7.1.63). Catalysed by polyphosphate glucokinase: IAG44_14010.
Step 2: alpha-D-Glucose 6-phosphate <=> D-Fructose 6-phosphate (R13199, EC 5.3.1.9). Catalysed by glucose-6-phosphate isomerase: pgi (IAG44_06720).
Step 3: D-Fructose 6-phosphate => D-Fructose 1,6-bisphosphate. ATP + D-Fructose 6-phosphate <=> ADP + D-Fructose 1,6-bisphosphate (R00756, EC 2.7.1.11). Catalysed by ATP-dependent phosphofructokinase / diphosphate-dependent phosphofructokinase: IAG44_29590, IAG44_34355, IAG44_12025.
Step 4: D-Fructose 1,6-bisphosphate <=> Glycerone phosphate + D-Glyceraldehyde 3-phosphate (R01068, EC 4.1.2.13). Catalysed by fructose-bisphosphate aldolase, class II: fbaA (IAG44_18525), IAG44_05165.
Step 5: Glycerone phosphate <=> D-Glyceraldehyde 3-phosphate. D-Glyceraldehyde 3-phosphate <=> Glycerone phosphate (R01015, EC 5.3.1.1). Catalysed by triosephosphate isomerase (TIM): IAG44_30575.
Step 6: D-Glyceraldehyde 3-phosphate <=> 3-Phospho-D-glyceroyl phosphate. D-Glyceraldehyde 3-phosphate + Orthophosphate + NAD+ <=> 3-Phospho-D-glyceroyl phosphate + NADH + H+ (R01061, EC 1.2.1.12). Catalysed by glyceraldehyde 3-phosphate dehydrogenase (phosphorylating): gap (IAG44_22505), gap (IAG44_30565), gap (IAG44_01605), IAG44_04590.
Step 7: 3-Phospho-D-glyceroyl phosphate <=> 3-Phospho-D-glycerate. ATP + 3-Phospho-D-glycerate <=> ADP + 3-Phospho-D-glyceroyl phosphate (R01512, EC 2.7.2.3). Catalysed by phosphoglycerate kinase: IAG44_30570, pgk (IAG44_40210).
Step 8: 3-Phospho-D-glycerate <=> 2-Phospho-D-glycerate. 2-Phospho-D-glycerate <=> 3-Phospho-D-glycerate (R01518, EC 5.4.2.11). Catalysed by 2,3-bisphosphoglycerate-dependent phosphoglycerate mutase: IAG44_22415.
Step 9: 2-Phospho-D-glycerate <=> Phosphoenolpyruvate. 2-Phospho-D-glycerate <=> Phosphoenolpyruvate + H2O (R00658, EC 4.2.1.11). Catalysed by enolase 1/2/3: eno (IAG44_24505), eno (IAG44_03345).
Step 10: Phosphoenolpyruvate => Pyruvate. ATP + Pyruvate <=> ADP + Phosphoenolpyruvate (R00200, EC 2.7.1.40). Catalysed by pyruvate kinase: pyk (IAG44_30155), pyk (IAG44_12040).

[Gluconeogenesis, oxaloacetate => fructose-6P (module M00003, complete in this genome)]
Step 1: Oxaloacetate => Phosphoenolpyruvate. GTP + Oxaloacetate <=> GDP + Phosphoenolpyruvate + CO2 (R00431, EC 4.1.1.32). Catalysed by phosphoenolpyruvate carboxykinase (GTP): IAG44_14400. Alternatively: ITP + Oxaloacetate <=> IDP + Phosphoenolpyruvate + CO2 (R00726, EC 4.1.1.32). Catalysed by phosphoenolpyruvate carboxykinase (GTP): IAG44_14400.
Step 2: Phosphoenolpyruvate <=> 2-Phospho-D-glycerate. Reaction R00658 (eno), as in step 9 of module M00001.
Step 3: 2-Phospho-D-glycerate <=> 3-Phospho-D-glycerate. Reaction R01518 (IAG44_22415), as in step 8 of module M00001.
Step 4: 3-Phospho-D-glycerate <=> 3-Phospho-D-glyceroyl phosphate. Reaction R01512 (IAG44_30570, pgk), as in step 7 of module M00001.
Step 5: 3-Phospho-D-glyceroyl phosphate <=> D-Glyceraldehyde 3-phosphate. Reaction R01061 (gap, IAG44_04590), as in step 6 of module M00001.
Step 6: D-Glyceraldehyde 3-phosphate <=> Glycerone phosphate. Reaction R01015 (IAG44_30575), as in step 5 of module M00001.
Step 7: Glycerone phosphate + D-Glyceraldehyde 3-phosphate <=> D-Fructose 1,6-bisphosphate. Reaction R01068 (fbaA, IAG44_05165), as in step 4 of module M00001.
Step 8: D-Fructose 1,6-bisphosphate => D-Fructose 6-phosphate. D-Fructose 1,6-bisphosphate + H2O <=> D-Fructose 6-phosphate + Orthophosphate (R00762, EC 3.1.3.11). Catalysed by fructose-1,6-bisphosphatase II: glpX (IAG44_14050).

[Pyruvate oxidation, pyruvate => acetyl-CoA (module M00307, complete in this genome)]
Step 1: Pyruvate + Thiamin diphosphate => 2-(alpha-Hydroxyethyl)thiamine diphosphate. Pyruvate + Thiamin diphosphate <=> 2-(alpha-Hydroxyethyl)thiamine diphosphate + CO2 (R00014, EC 1.2.4.1). Catalysed by pyruvate dehydrogenase E1 component: aceE (IAG44_28250), aceE (IAG44_29250).
Step 2: 2-(alpha-Hydroxyethyl)thiamine diphosphate + Enzyme N6-(lipoyl)lysine <=> [Dihydrolipoyllysine-residue acetyltransferase] S-acetyldihydrolipoyllysine + Thiamin diphosphate (R03270, EC 1.2.4.1). Catalysed by pyruvate dehydrogenase E1 component: aceE.
Step 3: [Dihydrolipoyllysine-residue acetyltransferase] S-acetyldihydrolipoyllysine <=> Acetyl-CoA + Enzyme N6-(dihydrolipoyl)lysine. Acetyl-CoA + Enzyme N6-(dihydrolipoyl)lysine <=> CoA + [Dihydrolipoyllysine-residue acetyltransferase] S-acetyldihydrolipoyllysine (R02569, EC 2.3.1.12). Catalysed by pyruvate dehydrogenase E2 component (dihydrolipoyllysine-residue acetyltransferase): sucB (IAG44_29260).
  Alternative to steps 1-3: Pyruvate => Acetyl-CoA. Pyruvate + CoA + NAD+ <=> Acetyl-CoA + CO2 + NADH + H+ (R00209, EC 1.2.1.104). Catalysed by pyruvate dehydrogenase E1 component: aceE; dihydrolipoyl dehydrogenase: lpdA (IAG44_29265), lpdA (IAG44_07485); pyruvate dehydrogenase E2 component (dihydrolipoyllysine-residue acetyltransferase): sucB. Alternatively: 2 Reduced ferredoxin + Acetyl-CoA + CO2 + 2 H+ <=> 2 Oxidized ferredoxin + Pyruvate + CoA (R01196, EC 1.2.7.1, 1.2.7.11). Catalysed by pyruvate ferredoxin oxidoreductase alpha subunit: porA (IAG44_01520); pyruvate ferredoxin oxidoreductase beta subunit: IAG44_01525; pyruvate ferredoxin oxidoreductase gamma subunit: IAG44_01515; 2-oxoglutarate/2-oxoacid ferredoxin oxidoreductase subunit alpha: IAG44_16415; 2-oxoglutarate/2-oxoacid ferredoxin oxidoreductase subunit beta: IAG44_16420.
Step 4: Enzyme N6-(dihydrolipoyl)lysine <=> Enzyme N6-(lipoyl)lysine. Enzyme N6-(dihydrolipoyl)lysine + NAD+ <=> Enzyme N6-(lipoyl)lysine + NADH + H+ (R07618, EC 1.8.1.4). Catalysed by dihydrolipoyl dehydrogenase: lpdA.

[Further reactions]
  alpha-D-Glucose <=> beta-D-Glucose (R01602, EC 5.1.3.3). Catalysed by aldose 1-epimerase: IAG44_18535, IAG44_28095, IAG44_28165.
  beta-D-Glucose => beta-D-Glucose 6-phosphate. ATP + beta-D-Glucose <=> ADP + beta-D-Glucose 6-phosphate (R01600, EC 2.7.1.2). Catalysed by glucokinase: IAG44_22695, IAG44_29555, IAG44_05245, IAG44_07890.
  beta-D-Glucose => beta-D-Glucose 6-phosphate. Polyphosphate + beta-D-Glucose <=> Polyphosphate + beta-D-Glucose 6-phosphate (R02187, EC 2.7.1.63). Catalysed by polyphosphate glucokinase: IAG44_14010.
  alpha-D-Glucose 6-phosphate <=> beta-D-Glucose 6-phosphate (R02739, EC 5.3.1.9). Catalysed by glucose-6-phosphate isomerase: pgi.
  alpha-D-Glucose 6-phosphate <=> beta-D-Fructose 6-phosphate (R02740, EC 5.3.1.9). Catalysed by glucose-6-phosphate isomerase: pgi.
  D-Fructose 6-phosphate <=> D-Fructose 1,6-bisphosphate. Diphosphate + D-Fructose 6-phosphate <=> Orthophosphate + D-Fructose 1,6-bisphosphate (R00764, EC 2.7.1.90). Catalysed by ATP-dependent phosphofructokinase / diphosphate-dependent phosphofructokinase: IAG44_29590, IAG44_34355, IAG44_12025.
  Pyruvate <=> Phosphoenolpyruvate. ATP + Pyruvate + Orthophosphate <=> AMP + Phosphoenolpyruvate + Diphosphate (R00206, EC 2.7.9.1). Catalysed by pyruvate, orthophosphate dikinase: IAG44_27665, IAG44_36830, IAG44_01690.
  Acetyl-CoA => Acetate. ATP + Acetate + CoA <=> ADP + Acetyl-CoA + Orthophosphate (R00229, EC 6.2.1.13). Catalysed by acetate---CoA ligase (ADP-forming): IAG44_23325, IAG44_39490.
  Acetate => Acetyl-CoA. ATP + Acetate + CoA <=> AMP + Diphosphate + Acetyl-CoA (R00235, EC 6.2.1.1). Catalysed by acetyl-CoA synthetase: acs (IAG44_18085), IAG44_08065.
  Acetaldehyde <=> Acetate. Acetaldehyde + NAD+ + H2O <=> Acetate + NADH + H+ (R00710, EC 1.2.1.3). Catalysed by aldehyde dehydrogenase (NAD+): IAG44_17455, IAG44_28515, IAG44_36410, IAG44_02745, IAG44_14760.
  Acetaldehyde <=> Acetate. Acetaldehyde + NADP+ + H2O <=> Acetate + NADPH + H+ (R00711, EC 1.2.1.-). Catalysed by aldehyde dehydrogenase: IAG44_34570, IAG44_01555.
  Ethanol <=> Acetaldehyde. Ethanol + NADP+ <=> Acetaldehyde + NADPH + H+ (R00746, EC 1.1.1.2). Catalysed by alcohol dehydrogenase (NADP+): IAG44_14590.
  Ethanol <=> Acetaldehyde. Ethanol + NAD+ <=> Acetaldehyde + NADH + H+ (R00754, EC 1.1.1.1). Catalysed by alcohol dehydrogenase: IAG44_04140; S-(hydroxymethyl)glutathione dehydrogenase / alcohol dehydrogenase: IAG44_28605; acetaldehyde dehydrogenase / alcohol dehydrogenase: adhE (IAG44_04870); alcohol dehydrogenase, propanol-preferring: IAG44_01325, IAG44_01550.
  D-Glucose 1-phosphate <=> alpha-D-Glucose 6-phosphate (R00959, EC 5.4.2.2). Catalysed by phosphoglucomutase: IAG44_02195.
  D-Glucose => alpha-D-Glucose 6-phosphate. Protein N(pi)-phospho-L-histidine + D-Glucose <=> Protein histidine + alpha-D-Glucose 6-phosphate (R02738, EC 2.7.1.199). Catalysed by sugar PTS system EIIA component: IAG44_33620.
  Salicin => Salicin 6-phosphate. Protein N(pi)-phospho-L-histidine + Salicin <=> Protein histidine + Salicin 6-phosphate (R04394, EC 2.7.1.-). Catalysed by sugar PTS system EIIA component: IAG44_33620.
  Salicin 6-phosphate => beta-D-Glucose 6-phosphate. Salicin 6-phosphate + H2O <=> Salicyl alcohol + beta-D-Glucose 6-phosphate (R05134, EC 3.2.1.86). Catalysed by 6-phospho-beta-glucosidase: IAG44_06600.
  Arbutin => Arbutin 6-phosphate. Protein N(pi)-phospho-L-histidine + Arbutin <=> Protein histidine + Arbutin 6-phosphate (R05132, EC 2.7.1.-). Catalysed by sugar PTS system EIIA component: IAG44_33620.
  Arbutin 6-phosphate => beta-D-Glucose 6-phosphate. Arbutin 6-phosphate + H2O <=> Hydroquinone + beta-D-Glucose 6-phosphate (R05133, EC 3.2.1.86). Catalysed by 6-phospho-beta-glucosidase: IAG44_06600.

[Compounds on the reference map, across all species]
Pyruvate; Acetyl-CoA; D-Glucose; Acetate; Oxaloacetate; Thiamin diphosphate; Phosphoenolpyruvate; Acetaldehyde; D-Fructose 6-phosphate; D-Glucose 1-phosphate; Glycerone phosphate; D-Glyceraldehyde 3-phosphate; (S)-Lactate; 3-Phospho-D-glycerate; beta-D-Glucose; 3-Phospho-D-glyceroyl phosphate; alpha-D-Glucose; D-Fructose 1,6-bisphosphate; Ethanol; 2-Phospho-D-glycerate; alpha-D-Glucose 6-phosphate; 2,3-Bisphospho-D-glycerate; beta-D-Glucose 6-phosphate; Salicin; 2-(alpha-Hydroxyethyl)thiamine diphosphate; Arbutin; Arbutin 6-phosphate; Salicin 6-phosphate; Enzyme N6-(lipoyl)lysine; Enzyme N6-(dihydrolipoyl)lysine; [Dihydrolipoyllysine-residue acetyltransferase] S-acetyldihydrolipoyllysine

[Modules complete in this genome]
  Glycolysis, core module involving three-carbon compounds (M00002)
  Gluconeogenesis, oxaloacetate => fructose-6P (M00003)
  Glycolysis (Embden-Meyerhof pathway), glucose => pyruvate (M00001)
  Pyruvate oxidation, pyruvate => acetyl-CoA (M00307)

[Related pathways]
  Citrate cycle (TCA cycle); Pentose phosphate pathway; Starch and sucrose metabolism; Pyruvate metabolism; Propanoate metabolism; Carbon fixation by Calvin cycle
